Pathway: beta-Alanine metabolism - Qipengyuania citrea
KEGG pathway qci00410
Organism: Qipengyuania citrea (Prokaryotes > Bacteria > Alphaproteobacteria > Qipengyuania)
The steps and any description are KEGG's general ones. This genome's genes are matched to them by orthology.
Class: Metabolism > Metabolism of other amino acids

Reactions:
* Propenoyl-CoA <=> 3-Hydroxypropionyl-CoA. 3-Hydroxypropionyl-CoA <=> Propenoyl-CoA + H2O (R03045, EC 4.2.1.17). Catalysed by enoyl-CoA hydratase: NCF85_01085.
* 3-Oxopropanoate => Acetyl-CoA. 3-Oxopropanoate + CoA + NAD+ <=> Acetyl-CoA + CO2 + NADH + H+ (R00705, EC 1.2.1.18, 1.2.1.27). Catalysed by malonate-semialdehyde dehydrogenase (acetylating) / methylmalonate-semialdehyde dehydrogenase: NCF85_01125.
* 3-Oxopropanoate => Acetyl-CoA. 3-Oxopropanoate + CoA + NADP+ <=> Acetyl-CoA + CO2 + NADPH + H+ (R00706, EC 1.2.1.18). Catalysed by malonate-semialdehyde dehydrogenase (acetylating) / methylmalonate-semialdehyde dehydrogenase: NCF85_01125.
* beta-Alanine => Pantothenate. ATP + (R)-Pantoate + beta-Alanine <=> AMP + Diphosphate + Pantothenate (R02473, EC 6.3.2.1). Catalysed by pantoate--beta-alanine ligase: panC (NCF85_14225).
* 3-Aminopropanal => beta-Alanine. 3-Aminopropanal + NAD+ + H2O <=> beta-Alanine + NADH + H+ (R00904, EC 1.2.1.3). Catalysed by aldehyde dehydrogenase (NAD+): NCF85_11170.
* 4-Aminobutyraldehyde => 4-Aminobutanoate. 4-Aminobutyraldehyde + NAD+ + H2O <=> 4-Aminobutanoate + NADH + H+ (R02549, EC 1.2.1.3). Catalysed by aldehyde dehydrogenase (NAD+): NCF85_11170.
